MapMan bin: RNA processing > organelle machinery > pre-mRNA splicing > mitochondrial RNA splicing
Species: Beta vulgaris
Database: MapMan bin assignment (PLAZA 5.0)
Identifier: 16.11.4.2
Parent bin: RNA processing > organelle machinery > pre-mRNA splicing
Child terms with annotated genes: RNA processing > organelle machinery > pre-mRNA splicing > mitochondrial RNA splicing > group-II intron splicing (12); RNA processing > organelle machinery > pre-mRNA splicing > mitochondrial RNA splicing > splicing factor (ABO5) (1); RNA processing > organelle machinery > pre-mRNA splicing > mitochondrial RNA splicing > splicing factor (MID1) (1); RNA processing > organelle machinery > pre-mRNA splicing > mitochondrial RNA splicing > splicing factor (MTL1) (1); RNA processing > organelle machinery > pre-mRNA splicing > mitochondrial RNA splicing > splicing factor (SLO3) (1); RNA processing > organelle machinery > pre-mRNA splicing > mitochondrial RNA splicing > splicing factor (CFM9) (1)

RNA processing > organelle machinery > pre-mRNA splicing > mitochondrial RNA splicing > group-II intron splicing (12):
EL10Ac1g00185, EL10Ac1g00955, EL10Ac2g03279, EL10Ac3g07183, EL10Ac4g07785, EL10Ac4g07836, EL10Ac4g09126, EL10Ac4g10380, EL10Ac5g11380, EL10Ac8g19691, EL10Ac9g21998, EL10Ac9g22860

RNA processing > organelle machinery > pre-mRNA splicing > mitochondrial RNA splicing > splicing factor (ABO5) (1):
EL10Ac9g21188

RNA processing > organelle machinery > pre-mRNA splicing > mitochondrial RNA splicing > splicing factor (MID1) (1):
EL10Ac2g02568

RNA processing > organelle machinery > pre-mRNA splicing > mitochondrial RNA splicing > splicing factor (MTL1) (1):
EL10Ac8g20226

RNA processing > organelle machinery > pre-mRNA splicing > mitochondrial RNA splicing > splicing factor (SLO3) (1):
EL10Ac5g11611

RNA processing > organelle machinery > pre-mRNA splicing > mitochondrial RNA splicing > splicing factor (CFM9) (1):
EL10Ac9g21672
